Alanine and Aspartate Metabolism in Okibacterium fritillariae VKM Ac 2059
Subsystem of EMBL GEMs Okibacterium fritillariae VKM Ac 2059, a genome-scale metabolic model of Okibacterium fritillariae VKM Ac 2059. It holds 5 reactions and 7 genes.
The model file names no subsystems; reactions are grouped by the subsystem or pathway that their identifiers have in BiGG, VMH, KEGG or MetaCyc, so a group may be only a fragment of its pathway.

1. Alanine racemase, EC 5.1.1.1
   L-Alanine <=> D-Alanine  (cytosol)
   Genes: WP_079728456.1

2. L-alanine transaminase, EC 2.6.1.2
   2-Oxoglutarate + L-Alanine <=> L-Glutamate + Pyruvate  (cytosol)
   Genes: WP_079727223.1 or WP_079727442.1

3. Aspartate transaminase, EC 2.6.1.1
   2-Oxoglutarate + L-Aspartate <=> L-Glutamate + Oxaloacetate  (cytosol)
   Genes: WP_079727223.1 or WP_079727899.1 or WP_079728546.1

4. L-aspartate oxidase, EC 1.4.3.2
   L-Aspartate + H2O + O2 => Hydrogen peroxide + Ammonium + Oxaloacetate  (cytosol)
   Genes: WP_079727208.1

5. L-aspartase, EC 4.3.1.1
   L-Aspartate => Fumarate + Ammonium  (cytosol)
   Genes: WP_079728490.1